Pathway: One carbon pool by folate - Pseudomonas beijingensis
KEGG pathway pbej00670
Organism: Pseudomonas beijingensis (Prokaryotes > Bacteria > other Gammaproteobacteria > Pseudomonas)
Derived from the reference map by orthology, which does not show that the pathway is active here.
Only part of this genome's gene assignments is listed here.
Class: Metabolism > Metabolism of cofactors and vitamins

Betaine biosynthesis, choline => betaine (module M00555, complete in this genome)
1. Choline => Betaine aldehyde. Choline + Acceptor <=> Betaine aldehyde + Reduced acceptor (R01025, EC 1.1.99.1). Catalysed by choline dehydrogenase: betA (PSH84_26430).
2. Betaine aldehyde => Betaine. Betaine aldehyde + NAD+ + H2O <=> Betaine + NADH + 2 H+ (R02565, EC 1.2.1.8). Catalysed by betaine-aldehyde dehydrogenase: betB (PSH84_26425). Alternatively: Betaine aldehyde + NADP+ + H2O <=> Betaine + NADPH + 2 H+ (R02566, EC 1.2.1.8). Catalysed by betaine-aldehyde dehydrogenase: betB.

C1-unit interconversion, prokaryotes (module M00140, partly present)
1. Tetrahydrofolate <=> 5,10-Methylenetetrahydrofolate. 5,10-Methylenetetrahydrofolate + Glycine + H2O <=> Tetrahydrofolate + L-Serine (R00945, EC 2.1.2.1). Catalysed by glycine hydroxymethyltransferase: PSH84_26250.
2. 5,10-Methylenetetrahydrofolate <=> 5,10-Methenyltetrahydrofolate. 5,10-Methylenetetrahydrofolate + NADP+ <=> 5,10-Methenyltetrahydrofolate + NADPH (R01220, EC 1.5.1.5). Catalysed by methylenetetrahydrofolate dehydrogenase (NADP+) / methenyltetrahydrofolate cyclohydrolase: folD (PSH84_14575).
3. 5,10-Methenyltetrahydrofolate <=> 10-Formyltetrahydrofolate. 5,10-Methenyltetrahydrofolate + H2O <=> 10-Formyltetrahydrofolate + H+ (R01655, EC 3.5.4.9). Catalysed by methylenetetrahydrofolate dehydrogenase (NADP+) / methenyltetrahydrofolate cyclohydrolase: folD.
4. 10-Formyltetrahydrofolate <=> Tetrahydrofolate. Reaction R00943.

Methionine degradation (module M00035, partly present)
1. L-Methionine => S-Adenosyl-L-methionine. Orthophosphate + Diphosphate + S-Adenosyl-L-methionine <=> ATP + L-Methionine + H2O (R00177, EC 2.5.1.6). Catalysed by S-adenosylmethionine synthetase: metK (PSH84_26550).
2. S-Adenosyl-L-methionine => S-Adenosyl-L-homocysteine. Reaction R04858.
3. S-Adenosyl-L-homocysteine => L-Homocysteine. S-Adenosyl-L-homocysteine + H2O <=> Adenosine + L-Homocysteine (R00192, EC 3.13.2.1). Catalysed by adenosylhomocysteinase: ahcY (PSH84_26605).
4. L-Serine + L-Homocysteine => L-Cystathionine. Reaction R01290.

Further reactions
* L-Cystathionine => L-Cysteine. L-Cystathionine + H2O <=> L-Cysteine + Ammonia + 2-Oxobutanoate (R01001, EC 4.4.1.1). Catalysed by cystathionine gamma-lyase / homocysteine desulfhydrase: PSH84_04400.
* Tetrahydrofolate <=> 5,10-Methylenetetrahydrofolate. [Protein]-S8-aminomethyldihydrolipoyllysine + Tetrahydrofolate <=> Dihydrolipoylprotein + 5,10-Methylenetetrahydrofolate + Ammonia (R04125, EC 2.1.2.10). Catalysed by glycine cleavage system T protein (aminomethyltransferase): gcvT (PSH84_02650), gcvT (PSH84_27335).
* Dihydrofolate <=> Tetrahydrofolate. Tetrahydrofolate + NAD+ <=> Dihydrofolate + NADH + H+ (R00936, EC 1.5.1.3). Catalysed by dihydromonapterin reductase / dihydrofolate reductase: folM (PSH84_01285).
* Dihydrofolate <=> Tetrahydrofolate. Tetrahydrofolate + NADP+ <=> Dihydrofolate + NADPH + H+ (R00939, EC 1.5.1.3). Catalysed by dihydromonapterin reductase / dihydrofolate reductase: folM.
* 5,10-Methylenetetrahydrofolate => 5-Methyltetrahydrofolate. 5-Methyltetrahydrofolate + NAD+ <=> 5,10-Methylenetetrahydrofolate + NADH + H+ (R07168, EC 1.5.1.54). Catalysed by methylenetetrahydrofolate reductase (NADH): metF (PSH84_26610).
* 5,10-Methenyltetrahydrofolate => Folinic acid. Folinic acid <=> 5,10-Methenyltetrahydrofolate + H2O (R02300, EC 2.1.2.10). Catalysed by glycine cleavage system T protein (aminomethyltransferase): gcvT.
* 5,10-Methenyltetrahydrofolate => Tetrahydrofolate. 5'-Phosphoribosylglycinamide + 5,10-Methenyltetrahydrofolate + H2O <=> 5'-Phosphoribosyl-N-formylglycinamide + Tetrahydrofolate (R04326, EC 2.1.2.2). Catalysed by phosphoribosylglycinamide formyltransferase 1: purN (PSH84_03580).
* 10-Formyltetrahydrofolate => Tetrahydrofolate. 10-Formyltetrahydrofolate + H2O <=> Formate + Tetrahydrofolate (R00944, EC 3.5.1.10). Catalysed by formyltetrahydrofolate deformylase: purU (PSH84_02415), purU (PSH84_26225).
* 10-Formyltetrahydrofolate <=> Tetrahydrofolate. 10-Formyltetrahydrofolate + 5'-Phosphoribosylglycinamide <=> Tetrahydrofolate + 5'-Phosphoribosyl-N-formylglycinamide (R04325, EC 2.1.2.2). Catalysed by phosphoribosylglycinamide formyltransferase 1: purN.
* 10-Formyltetrahydrofolate <=> Tetrahydrofolate. 10-Formyltetrahydrofolate + 1-(5'-Phosphoribosyl)-5-amino-4-imidazolecarboxamide <=> Tetrahydrofolate + 1-(5'-Phosphoribosyl)-5-formamido-4-imidazolecarboxamide (R04560, EC 2.1.2.3). Catalysed by phosphoribosylaminoimidazolecarboxamide formyltransferase / IMP cyclohydrolase: purH (PSH84_07895).

Other genes on the map
* gcvP (PSH84_02660): glycine cleavage system P protein (glycine dehydrogenase) [K00281; EC 1.4.4.2]
* lpdA (PSH84_04210): dihydrolipoyl dehydrogenase [K00382; EC 1.8.1.4]
* lpdA (PSH84_28540): dihydrolipoyl dehydrogenase [K00382; EC 1.8.1.4]
* gcvH (PSH84_02665): glycine cleavage system H protein [K02437]
* gcvH (PSH84_27330): glycine cleavage system H protein [K02437]

Modules complete in this genome
* Betaine biosynthesis, choline => betaine (M00555)
* Glycine cleavage system (M00621)
